MapMan bin: Protein modification > protein folding > peptidyl-prolyl isomerase (Parvulin)
Species: Carpinus fangiana
Database: MapMan bin assignment (PLAZA 5.0)
Identifier: 18.13.4
Parent bin: Protein modification > protein folding

Genes assigned to this bin (2):
- Cfa009884
- Cfa006960
